Pathway: Lysine biosynthesis - Paeniglutamicibacter sp. Y32M11
KEGG pathway paey00300
Organism: Paeniglutamicibacter sp. Y32M11 (Prokaryotes > Bacteria > Actinomycetota > Paeniglutamicibacter)
Projected from a reference pathway through KEGG orthologs, so not all of it need apply to this organism.
Class: Metabolism > Amino acid metabolism

Lysine biosynthesis, succinyl-DAP pathway, aspartate => lysine (module M00016, complete in this genome)
1. L-Aspartate => 4-Phospho-L-aspartate. ATP + L-Aspartate <=> ADP + 4-Phospho-L-aspartate (R00480, EC 2.7.2.4). Catalysed by aspartate kinase: KUF55_01280.
2. 4-Phospho-L-aspartate => L-Aspartate 4-semialdehyde. L-Aspartate 4-semialdehyde + Orthophosphate + NADP+ <=> 4-Phospho-L-aspartate + NADPH + H+ (R02291, EC 1.2.1.11). Catalysed by aspartate-semialdehyde dehydrogenase: asd (KUF55_12550).
3. L-Aspartate 4-semialdehyde => (2S,4S)-4-Hydroxy-2,3,4,5-tetrahydrodipicolinate. L-Aspartate 4-semialdehyde + Pyruvate <=> (2S,4S)-4-Hydroxy-2,3,4,5-tetrahydrodipicolinate + H2O (R10147, EC 4.3.3.7). Catalysed by 4-hydroxy-tetrahydrodipicolinate synthase: dapA (KUF55_05455), KUF55_14710, KUF55_15860.
4. (2S,4S)-4-Hydroxy-2,3,4,5-tetrahydrodipicolinate => 2,3,4,5-Tetrahydrodipicolinate. 2,3,4,5-Tetrahydrodipicolinate + NAD+ + H2O <=> (2S,4S)-4-Hydroxy-2,3,4,5-tetrahydrodipicolinate + NADH + H+ (R04198, EC 1.17.1.8). Catalysed by 4-hydroxy-tetrahydrodipicolinate reductase: dapB (KUF55_05385). Alternatively: 2,3,4,5-Tetrahydrodipicolinate + NADP+ + H2O <=> (2S,4S)-4-Hydroxy-2,3,4,5-tetrahydrodipicolinate + NADPH + H+ (R04199, EC 1.17.1.8). Catalysed by 4-hydroxy-tetrahydrodipicolinate reductase: dapB.
5. 2,3,4,5-Tetrahydrodipicolinate => N-Succinyl-2-L-amino-6-oxoheptanedioate. Succinyl-CoA + 2,3,4,5-Tetrahydrodipicolinate + H2O <=> CoA + N-Succinyl-2-L-amino-6-oxoheptanedioate (R04365, EC 2.3.1.117). Catalysed by 2,3,4,5-tetrahydropyridine-2,6-dicarboxylate N-succinyltransferase: dapD (KUF55_11820).
6. N-Succinyl-2-L-amino-6-oxoheptanedioate <=> N-Succinyl-LL-2,6-diaminoheptanedioate. N-Succinyl-LL-2,6-diaminoheptanedioate + 2-Oxoglutarate <=> N-Succinyl-2-L-amino-6-oxoheptanedioate + L-Glutamate (R04475, EC 2.6.1.17). Catalysed by acetylornithine/N-succinyldiaminopimelate aminotransferase: KUF55_05835; N-succinyldiaminopimelate aminotransferase: KUF55_10440.
7. N-Succinyl-LL-2,6-diaminoheptanedioate => LL-2,6-Diaminoheptanedioate. N-Succinyl-LL-2,6-diaminoheptanedioate + H2O <=> Succinate + LL-2,6-Diaminoheptanedioate (R02734, EC 3.5.1.18). Catalysed by succinyl-diaminopimelate desuccinylase: dapE (KUF55_11815).
8. LL-2,6-Diaminoheptanedioate <=> meso-2,6-Diaminoheptanedioate (R02735, EC 5.1.1.7). Catalysed by diaminopimelate epimerase: dapF (KUF55_05625).
9. meso-2,6-Diaminoheptanedioate => L-Lysine. meso-2,6-Diaminoheptanedioate <=> L-Lysine + CO2 (R00451, EC 4.1.1.20). Catalysed by diaminopimelate decarboxylase: KUF55_04380, lysA (KUF55_11345).

Further reactions
  2-Oxoadipate <=> L-2-Aminoadipate. L-2-Aminoadipate + 2-Oxoglutarate <=> 2-Oxoadipate + L-Glutamate (R01939, EC 2.6.1.39). Catalysed by 2-aminoadipate transaminase: KUF55_15550.
  meso-2,6-Diaminoheptanedioate => UDP-N-acetylmuramoyl-L-alanyl-gamma-D-glutamyl-meso-2,6-diaminopimelate. ATP + UDP-N-acetylmuramoyl-L-alanyl-D-glutamate + meso-2,6-Diaminoheptanedioate <=> ADP + Orthophosphate + UDP-N-acetylmuramoyl-L-alanyl-gamma-D-glutamyl-meso-2,6-diaminopimelate (R02788, EC 6.3.2.13). Catalysed by UDP-N-acetylmuramoyl-L-alanyl-D-glutamate--2,6-diaminopimelate ligase: KUF55_06575.
  UDP-N-acetylmuramoyl-L-alanyl-gamma-D-glutamyl-meso-2,6-diaminopimelate => UDP-N-acetylmuramoyl-L-alanyl-D-glutamyl-6-carboxy-L-lysyl-D-alanyl-D-alanine. ATP + UDP-N-acetylmuramoyl-L-alanyl-gamma-D-glutamyl-meso-2,6-diaminopimelate + D-Alanyl-D-alanine <=> ADP + Orthophosphate + UDP-N-acetylmuramoyl-L-alanyl-D-glutamyl-6-carboxy-L-lysyl-D-alanyl-D-alanine (R04617, EC 6.3.2.10). Catalysed by UDP-N-acetylmuramoyl-tripeptide--D-alanyl-D-alanine ligase: KUF55_06580.
  L-Homoserine <=> L-Aspartate 4-semialdehyde. L-Homoserine + NAD+ <=> L-Aspartate 4-semialdehyde + NADH + H+ (R01773, EC 1.1.1.3). Catalysed by homoserine dehydrogenase: KUF55_11340.
  L-Homoserine <=> L-Aspartate 4-semialdehyde. L-Homoserine + NADP+ <=> L-Aspartate 4-semialdehyde + NADPH + H+ (R01775, EC 1.1.1.3). Catalysed by homoserine dehydrogenase: KUF55_11340.

Modules complete in this genome
  Lysine biosynthesis, succinyl-DAP pathway, aspartate => lysine (M00016)
